Organism: Ananas comosus
Source: MapMan bin assignment (PLAZA 5.0)

Genes assigned to this bin (1):
- Aco003496

MapMan bin: Amino acid metabolism > degradation > arginine > urease
Identifier: 4.2.1.2
Parent bin: Amino acid metabolism > degradation > arginine
